Protein homeostasis > ubiquitin-proteasome system > ubiquitin-fold protein deconjugation > ubiquitin deconjugation > UCH deubiquitinase activities > deubiquitinase (UCH1/2)
Tripterygium wilfordii, MapMan bin assignment (PLAZA 5.0)

Identifier: 19.2.3.1.3.1
Parent bin: Protein homeostasis > ubiquitin-proteasome system > ubiquitin-fold protein deconjugation > ubiquitin deconjugation > UCH deubiquitinase activities

Genes assigned to this bin (2):
- TWI34G1431
- TWI60G0129
